Kalax.0507s0019 targets
Kalanchoe marnieriana, PlantRegMap

Method: promoter scan with the factor's binding motif, no further support

Genes with the motif in their promoter (674):
Kalax.0001s0021, Kalax.0001s0055, Kalax.0001s0084, Kalax.0001s0155, Kalax.0001s0279, Kalax.0002s0019, Kalax.0002s0075, Kalax.0002s0240, Kalax.0003s0030, Kalax.0003s0050, Kalax.0003s0230, Kalax.0003s0231, Kalax.0003s0239, Kalax.0003s0241, Kalax.0003s0243, Kalax.0004s0032, Kalax.0004s0050, Kalax.0004s0056, Kalax.0004s0168, Kalax.0004s0252, Kalax.0005s0095, Kalax.0005s0126, Kalax.0005s0166, Kalax.0005s0174, Kalax.0005s0302,
Kalax.0006s0108, Kalax.0006s0109, Kalax.0006s0155, Kalax.0006s0184, Kalax.0006s0258, Kalax.0007s0009, Kalax.0007s0028, Kalax.0007s0159, Kalax.0007s0165, Kalax.0008s0033, Kalax.0008s0157, Kalax.0008s0200, Kalax.0009s0119, Kalax.0009s0206, Kalax.0010s0003, Kalax.0010s0007, Kalax.0010s0115, Kalax.0010s0116, Kalax.0010s0136, Kalax.0010s0267, Kalax.0011s0067, Kalax.0011s0142, Kalax.0011s0193, Kalax.0012s0178, Kalax.0013s0032,
Kalax.0013s0091, Kalax.0013s0093, Kalax.0013s0191, Kalax.0013s0244, Kalax.0013s0262, Kalax.0014s0149, Kalax.0014s0175, Kalax.0014s0186, Kalax.0014s0188, Kalax.0015s0032, Kalax.0015s0054, Kalax.0015s0198, Kalax.0016s0114, Kalax.0017s0051, Kalax.0018s0100, Kalax.0019s0165, Kalax.0020s0093, Kalax.0020s0133, Kalax.0020s0149, Kalax.0021s0006, Kalax.0021s0012, Kalax.0021s0114, Kalax.0021s0133, Kalax.0022s0054, Kalax.0022s0146,
Kalax.0023s0050, Kalax.0023s0065, Kalax.0024s0025, Kalax.0024s0063, Kalax.0024s0118, Kalax.0024s0124, Kalax.0024s0160, Kalax.0025s0103, Kalax.0026s0105, Kalax.0026s0136, Kalax.0026s0149, Kalax.0027s0101, Kalax.0027s0122, Kalax.0027s0154, Kalax.0028s0170, Kalax.0029s0063, Kalax.0030s0012, Kalax.0030s0031, Kalax.0030s0050, Kalax.0031s0104, Kalax.0031s0117, Kalax.0031s0126, Kalax.0031s0127, Kalax.0032s0014, Kalax.0032s0026,
Kalax.0033s0035, Kalax.0033s0048, Kalax.0033s0075, Kalax.0033s0116, Kalax.0033s0151, Kalax.0034s0018, Kalax.0034s0044, Kalax.0034s0123, Kalax.0035s0004, Kalax.0035s0022, Kalax.0035s0032, Kalax.0035s0061, Kalax.0035s0068, Kalax.0036s0033, Kalax.0036s0115, Kalax.0036s0116, Kalax.0037s0078, Kalax.0037s0091, Kalax.0038s0041, Kalax.0038s0095, Kalax.0039s0120, Kalax.0039s0174, Kalax.0040s0001, Kalax.0040s0008, Kalax.0040s0069,
Kalax.0041s0073, Kalax.0041s0076, Kalax.0042s0030, Kalax.0042s0080, Kalax.0043s0007, Kalax.0044s0038, Kalax.0044s0074, Kalax.0044s0080, Kalax.0044s0137, Kalax.0045s0062, Kalax.0045s0077, Kalax.0046s0085, Kalax.0047s0039, Kalax.0048s0013, Kalax.0048s0014, Kalax.0049s0036, Kalax.0049s0149, Kalax.0051s0022, Kalax.0051s0114, Kalax.0052s0007, Kalax.0052s0016, Kalax.0052s0023, Kalax.0053s0066, Kalax.0053s0068, Kalax.0053s0069,
Kalax.0053s0116, Kalax.0055s0122, Kalax.0056s0040, Kalax.0056s0047, Kalax.0056s0115, Kalax.0057s0010, Kalax.0057s0122, Kalax.0057s0132, Kalax.0058s0031, Kalax.0058s0096, Kalax.0059s0011, Kalax.0059s0055, Kalax.0060s0025, Kalax.0060s0080, Kalax.0060s0113, Kalax.0061s0050, Kalax.0061s0085, Kalax.0061s0140, Kalax.0063s0102, Kalax.0063s0136, Kalax.0064s0070, Kalax.0064s0076, Kalax.0064s0121, Kalax.0065s0014, Kalax.0065s0049,
Kalax.0066s0071, Kalax.0066s0081, Kalax.0067s0048, Kalax.0067s0069, Kalax.0068s0004, Kalax.0068s0010, Kalax.0068s0027, Kalax.0069s0106, Kalax.0071s0006, Kalax.0071s0007, Kalax.0071s0032, Kalax.0073s0060, Kalax.0073s0068, Kalax.0073s0090, Kalax.0073s0102, Kalax.0075s0002, Kalax.0075s0066, Kalax.0077s0067, Kalax.0077s0083, Kalax.0078s0031, Kalax.0079s0020, Kalax.0079s0021, Kalax.0079s0066, Kalax.0081s0043, Kalax.0081s0102,
Kalax.0082s0025, Kalax.0082s0054, Kalax.0082s0055, Kalax.0084s0005, Kalax.0085s0042, Kalax.0085s0107, Kalax.0085s0119, Kalax.0086s0051, Kalax.0087s0018, Kalax.0088s0006, Kalax.0088s0023, Kalax.0088s0040, Kalax.0089s0079, Kalax.0089s0080, Kalax.0090s0048, Kalax.0093s0055, Kalax.0093s0056, Kalax.0093s0064, Kalax.0093s0072, Kalax.0093s0075, Kalax.0094s0040, Kalax.0095s0035, Kalax.0096s0018, Kalax.0096s0019, Kalax.0097s0020,
Kalax.0098s0044, Kalax.0099s0051, Kalax.0102s0009, Kalax.0102s0011, Kalax.0102s0025, Kalax.0102s0075, Kalax.0102s0077, Kalax.0104s0050, Kalax.0104s0052, Kalax.0104s0053, Kalax.0104s0065, Kalax.0105s0068, Kalax.0106s0039, Kalax.0107s0025, Kalax.0109s0026, Kalax.0109s0041, Kalax.0109s0049, Kalax.0110s0055, Kalax.0110s0088, Kalax.0110s0089, Kalax.0110s0092, Kalax.0111s0037, Kalax.0112s0066, Kalax.0114s0043, Kalax.0114s0059,
Kalax.0114s0083, Kalax.0114s0100, Kalax.0117s0071, Kalax.0119s0028, Kalax.0120s0023, Kalax.0120s0035, Kalax.0122s0062, Kalax.0122s0063, Kalax.0123s0030, Kalax.0124s0002, Kalax.0129s0010, Kalax.0130s0067, Kalax.0130s0072, Kalax.0130s0081, Kalax.0131s0018, Kalax.0131s0019, Kalax.0132s0041, Kalax.0133s0027, Kalax.0133s0065, Kalax.0134s0031, Kalax.0135s0031, Kalax.0137s0004, Kalax.0137s0079, Kalax.0140s0066, Kalax.0142s0015,
Kalax.0142s0062, Kalax.0144s0032, Kalax.0147s0006, Kalax.0147s0007, Kalax.0147s0053, Kalax.0149s0065, Kalax.0150s0022, Kalax.0151s0002, Kalax.0151s0023, Kalax.0151s0049, Kalax.0152s0003, Kalax.0152s0065, Kalax.0153s0020, Kalax.0153s0051, Kalax.0156s0038, Kalax.0158s0043, Kalax.0160s0058, Kalax.0161s0057, Kalax.0162s0031, Kalax.0162s0055, Kalax.0162s0079, Kalax.0166s0036, Kalax.0166s0075, Kalax.0166s0078, Kalax.0166s0079,
Kalax.0168s0029, Kalax.0169s0005, Kalax.0169s0025, Kalax.0170s0062, Kalax.0171s0008, Kalax.0176s0032, Kalax.0178s0004, Kalax.0180s0054, Kalax.0181s0072, Kalax.0181s0074, Kalax.0182s0011, Kalax.0182s0034, Kalax.0185s0023, Kalax.0185s0024, Kalax.0187s0003, Kalax.0187s0015, Kalax.0189s0040, Kalax.0189s0046, Kalax.0190s0046, Kalax.0190s0055, Kalax.0192s0060, Kalax.0193s0015, Kalax.0193s0068, Kalax.0194s0029, Kalax.0196s0034,
Kalax.0196s0051, Kalax.0196s0056, Kalax.0199s0011, Kalax.0199s0032, Kalax.0203s0010, Kalax.0203s0014, Kalax.0204s0057, Kalax.0205s0058, Kalax.0205s0061, Kalax.0207s0015, Kalax.0208s0022, Kalax.0210s0075, Kalax.0211s0009, Kalax.0211s0016, Kalax.0212s0017, Kalax.0217s0068, Kalax.0218s0052, Kalax.0219s0012, Kalax.0220s0028, Kalax.0222s0008, Kalax.0222s0026, Kalax.0222s0028, Kalax.0223s0037, Kalax.0225s0043, Kalax.0227s0023,
Kalax.0227s0031, Kalax.0227s0032, Kalax.0228s0012, Kalax.0228s0023, Kalax.0229s0053, Kalax.0230s0043, Kalax.0230s0044, Kalax.0230s0047, Kalax.0231s0055, Kalax.0232s0015, Kalax.0233s0030, Kalax.0234s0041, Kalax.0234s0044, Kalax.0236s0005, Kalax.0236s0008, Kalax.0236s0039, Kalax.0236s0058, Kalax.0237s0016, Kalax.0237s0046, Kalax.0237s0047, Kalax.0237s0051, Kalax.0239s0004, Kalax.0241s0005, Kalax.0241s0022, Kalax.0241s0050,
Kalax.0241s0064, Kalax.0245s0003, Kalax.0247s0039, Kalax.0250s0004, Kalax.0250s0021, Kalax.0250s0022, Kalax.0250s0025, Kalax.0252s0039, Kalax.0253s0057, Kalax.0254s0025, Kalax.0256s0042, Kalax.0262s0002, Kalax.0262s0024, Kalax.0262s0052, Kalax.0263s0019, Kalax.0263s0030, Kalax.0267s0032, Kalax.0268s0042, Kalax.0268s0043, Kalax.0268s0047, Kalax.0270s0032, Kalax.0273s0048, Kalax.0274s0017, Kalax.0277s0042, Kalax.0277s0052,
Kalax.0278s0040, Kalax.0279s0008, Kalax.0279s0012, Kalax.0280s0022, Kalax.0280s0042, Kalax.0283s0010, Kalax.0283s0017, Kalax.0286s0003, Kalax.0286s0030, Kalax.0287s0002, Kalax.0289s0024, Kalax.0289s0042, Kalax.0289s0056, Kalax.0291s0035, Kalax.0294s0016, Kalax.0297s0010, Kalax.0297s0024, Kalax.0297s0049, Kalax.0298s0055, Kalax.0299s0007, Kalax.0305s0032, Kalax.0308s0023, Kalax.0310s0057, Kalax.0311s0047, Kalax.0319s0052,
Kalax.0320s0008, Kalax.0321s0019, Kalax.0322s0017, Kalax.0322s0020, Kalax.0322s0026, Kalax.0322s0027, Kalax.0322s0035, Kalax.0322s0043, Kalax.0332s0001, Kalax.0332s0004, Kalax.0332s0009, Kalax.0332s0019, Kalax.0334s0036, Kalax.0335s0012, Kalax.0336s0029, Kalax.0337s0028, Kalax.0340s0031, Kalax.0341s0016, Kalax.0341s0052, Kalax.0341s0053, Kalax.0343s0015, Kalax.0345s0008, Kalax.0345s0012, Kalax.0345s0048, Kalax.0346s0020,
Kalax.0349s0005, Kalax.0349s0006, Kalax.0349s0007, Kalax.0354s0021, Kalax.0360s0046, Kalax.0362s0003, Kalax.0362s0037, Kalax.0363s0012, Kalax.0363s0013, Kalax.0366s0034, Kalax.0368s0005, Kalax.0368s0006, Kalax.0368s0023, Kalax.0368s0028, Kalax.0369s0037, Kalax.0375s0016, Kalax.0377s0008, Kalax.0377s0034, Kalax.0380s0026, Kalax.0383s0005, Kalax.0383s0006, Kalax.0387s0020, Kalax.0392s0033, Kalax.0393s0011, Kalax.0393s0039,
Kalax.0399s0021, Kalax.0399s0030, Kalax.0403s0038, Kalax.0405s0009, Kalax.0409s0035, Kalax.0414s0033, Kalax.0415s0003, Kalax.0417s0004, Kalax.0417s0021, Kalax.0422s0007, Kalax.0423s0010, Kalax.0424s0023, Kalax.0425s0018, Kalax.0426s0021, Kalax.0429s0025, Kalax.0429s0026, Kalax.0435s0013, Kalax.0436s0009, Kalax.0442s0031, Kalax.0443s0023, Kalax.0443s0024, Kalax.0445s0011, Kalax.0446s0017, Kalax.0450s0005, Kalax.0450s0007,
Kalax.0450s0040, Kalax.0450s0044, Kalax.0452s0035, Kalax.0453s0008, Kalax.0457s0005, Kalax.0462s0015, Kalax.0462s0033, Kalax.0468s0015, Kalax.0479s0004, Kalax.0479s0023, Kalax.0493s0002, Kalax.0494s0011, Kalax.0494s0012, Kalax.0495s0008, Kalax.0495s0030, Kalax.0496s0023, Kalax.0499s0014, Kalax.0502s0026, Kalax.0503s0016, Kalax.0503s0020, Kalax.0513s0002, Kalax.0518s0014, Kalax.0522s0005, Kalax.0523s0017, Kalax.0530s0035,
Kalax.0535s0022, Kalax.0540s0019, Kalax.0541s0028, Kalax.0544s0042, Kalax.0552s0028, Kalax.0554s0001, Kalax.0555s0021, Kalax.0558s0006, Kalax.0558s0007, Kalax.0560s0021, Kalax.0565s0010, Kalax.0565s0022, Kalax.0566s0030, Kalax.0570s0013, Kalax.0570s0014, Kalax.0573s0008, Kalax.0574s0011, Kalax.0586s0011, Kalax.0592s0013, Kalax.0602s0021, Kalax.0606s0008, Kalax.0612s0015, Kalax.0614s0004, Kalax.0622s0032, Kalax.0628s0012,
Kalax.0634s0009, Kalax.0634s0026, Kalax.0636s0020, Kalax.0638s0009, Kalax.0645s0012, Kalax.0646s0028, Kalax.0646s0030, Kalax.0649s0017, Kalax.0651s0008, Kalax.0655s0006, Kalax.0656s0003, Kalax.0658s0020, Kalax.0659s0018, Kalax.0661s0015, Kalax.0664s0004, Kalax.0665s0013, Kalax.0668s0011, Kalax.0669s0024, Kalax.0670s0001, Kalax.0670s0018, Kalax.0683s0012, Kalax.0687s0015, Kalax.0692s0006, Kalax.0696s0003, Kalax.0696s0014,
Kalax.0700s0002, Kalax.0704s0009, Kalax.0707s0012, Kalax.0710s0027, Kalax.0720s0018, Kalax.0726s0012, Kalax.0733s0003, Kalax.0733s0014, Kalax.0735s0010, Kalax.0740s0005, Kalax.0746s0021, Kalax.0748s0006, Kalax.0760s0006, Kalax.0779s0012, Kalax.0788s0001, Kalax.0794s0004, Kalax.0801s0012, Kalax.0807s0015, Kalax.0811s0011, Kalax.0814s0010, Kalax.0818s0012, Kalax.0819s0002, Kalax.0822s0013, Kalax.0824s0005, Kalax.0828s0013,
Kalax.0850s0010, Kalax.0854s0011, Kalax.0856s0015, Kalax.0872s0006, Kalax.0873s0010, Kalax.0875s0007, Kalax.0875s0008, Kalax.0878s0002, Kalax.0880s0009, Kalax.0891s0001, Kalax.0899s0005, Kalax.0905s0005, Kalax.0907s0016, Kalax.0911s0010, Kalax.0917s0011, Kalax.0917s0012, Kalax.0947s0003, Kalax.0949s0014, Kalax.0958s0004, Kalax.0965s0006, Kalax.0973s0009, Kalax.0984s0005, Kalax.0984s0011, Kalax.0989s0005, Kalax.0997s0008,
Kalax.0998s0007, Kalax.1000s0007, Kalax.1004s0007, Kalax.1015s0001, Kalax.1047s0002, Kalax.1052s0012, Kalax.1078s0008, Kalax.1092s0015, Kalax.1107s0010, Kalax.1114s0008, Kalax.1129s0005, Kalax.1129s0006, Kalax.1131s0006, Kalax.1138s0009, Kalax.1153s0005, Kalax.1159s0002, Kalax.1163s0001, Kalax.1186s0006, Kalax.1208s0006, Kalax.1218s0005, Kalax.1231s0004, Kalax.1297s0005, Kalax.1319s0004, Kalax.1319s0005, Kalax.1380s0005,
Kalax.1381s0002, Kalax.1387s0003, Kalax.1392s0004, Kalax.1413s0006, Kalax.1423s0002, Kalax.1454s0001, Kalax.1454s0003, Kalax.1476s0004, Kalax.1488s0002, Kalax.1493s0001, Kalax.1499s0001, Kalax.1549s0002, Kalax.1579s0001, Kalax.1596s0002, Kalax.1612s0001, Kalax.1758s0001, Kalax.1821s0001, Kalax.1920s0001, Kalax.1966s0003, Kalax.2044s0001, Kalax.2189s0001, Kalax.2359s0001, Kalax.2496s0001, Kalax.2634s0001
